Organism: Microsporum canis CBS 113480. Proteins placed by automatic annotation (unreviewed entries).

Other members. Genes: MCYG_06335 (C5FUD2), MCYG_07749 (C5FX90)

Pathway: glycerol degradation via glycerol kinase pathway (polyol metabolism) in Microsporum canis CBS 113480.
